Aminoacyl-tRNA biosynthesis - Geobacter metallireducens
KEGG pathway gme00970
Organism: Geobacter metallireducens (Prokaryotes > Bacteria > Thermodesulfobacteriota > Geobacter)
Projected from a reference pathway through KEGG orthologs, so not all of it need apply to this organism.
Class: Genetic Information Processing > Translation

[Reactions]
  L-Tyrosine => L-Tyrosyl-tRNA(Tyr). ATP + L-Tyrosine + tRNA(Tyr) <=> AMP + Diphosphate + L-Tyrosyl-tRNA(Tyr) (R02918, EC 6.1.1.1). Catalysed by tyrosyl-tRNA synthetase: tyrS (Gmet_1182).
  L-Alanine => L-Alanyl-tRNA. ATP + L-Alanine + tRNA(Ala) <=> AMP + Diphosphate + L-Alanyl-tRNA (R03038, EC 6.1.1.7). Catalysed by alanyl-tRNA synthetase: alaS (Gmet_0201).
  L-Arginine => L-Arginyl-tRNA(Arg). ATP + L-Arginine + tRNA(Arg) <=> AMP + Diphosphate + L-Arginyl-tRNA(Arg) (R03646, EC 6.1.1.19). Catalysed by arginyl-tRNA synthetase: argS (Gmet_1434).
  L-Asparagine => L-Asparaginyl-tRNA(Asn). ATP + L-Asparagine + tRNA(Asn) <=> AMP + Diphosphate + L-Asparaginyl-tRNA(Asn) (R03648, EC 6.1.1.22). Catalysed by asparaginyl-tRNA synthetase: asnS (Gmet_2412).
  L-Asparaginyl-tRNA(Asn) => L-Aspartyl-tRNA(Asn). L-Asparaginyl-tRNA(Asn) + L-Glutamate + Orthophosphate + ADP <=> L-Aspartyl-tRNA(Asn) + L-Glutamine + ATP + H2O (R04212, EC 6.3.5.6). Catalysed by aspartyl-tRNA(Asn)/glutamyl-tRNA(Gln) amidotransferase subunit A: gatA (Gmet_0075); aspartyl-tRNA(Asn)/glutamyl-tRNA(Gln) amidotransferase subunit B: gatB (Gmet_0073); aspartyl-tRNA(Asn)/glutamyl-tRNA(Gln) amidotransferase subunit C: gatC (Gmet_0076).
  L-Cysteine => L-Cysteinyl-tRNA(Cys). ATP + L-Cysteine + tRNA(Cys) <=> AMP + Diphosphate + L-Cysteinyl-tRNA(Cys) (R03650, EC 6.1.1.16). Catalysed by cysteinyl-tRNA synthetase: cysS (Gmet_0057).
  L-Glutamine => Glutaminyl-tRNA. ATP + L-Glutamine + tRNA(Gln) <=> AMP + Diphosphate + Glutaminyl-tRNA (R03652, EC 6.1.1.18). Catalysed by glutaminyl-tRNA synthetase: glnS (Gmet_0058).
  Glutaminyl-tRNA => L-Glutamyl-tRNA(Gln). Glutaminyl-tRNA + L-Glutamate + Orthophosphate + ADP <=> L-Glutamyl-tRNA(Gln) + L-Glutamine + ATP + H2O (R03905, EC 6.3.5.7). Catalysed by aspartyl-tRNA(Asn)/glutamyl-tRNA(Gln) amidotransferase subunit A: gatA; aspartyl-tRNA(Asn)/glutamyl-tRNA(Gln) amidotransferase subunit B: gatB; aspartyl-tRNA(Asn)/glutamyl-tRNA(Gln) amidotransferase subunit C: gatC.
  Glycine => Glycyl-tRNA(Gly). ATP + Glycine + tRNA(Gly) <=> AMP + Diphosphate + Glycyl-tRNA(Gly) (R03654, EC 6.1.1.14). Catalysed by glycyl-tRNA synthetase alpha chain: glyQ (Gmet_2942); glycyl-tRNA synthetase beta chain: glyS (Gmet_2941).
  L-Histidine => L-Histidyl-tRNA(His). ATP + L-Histidine + tRNA(His) <=> AMP + Diphosphate + L-Histidyl-tRNA(His) (R03655, EC 6.1.1.21). Catalysed by histidyl-tRNA synthetase: hisS (Gmet_1913).
  L-Isoleucine => L-Isoleucyl-tRNA(Ile). ATP + L-Isoleucine + tRNA(Ile) <=> AMP + Diphosphate + L-Isoleucyl-tRNA(Ile) (R03656, EC 6.1.1.5). Catalysed by isoleucyl-tRNA synthetase: ileS (Gmet_0351).
  L-Leucine => L-Leucyl-tRNA. ATP + L-Leucine + tRNA(Leu) <=> AMP + Diphosphate + L-Leucyl-tRNA (R03657, EC 6.1.1.4). Catalysed by leucyl-tRNA synthetase: leuS (Gmet_2300).
  L-Lysine => L-Lysyl-tRNA. ATP + L-Lysine + tRNA(Lys) <=> AMP + Diphosphate + L-Lysyl-tRNA (R03658, EC 6.1.1.6). Catalysed by lysyl-tRNA synthetase, class II: lysS (Gmet_2360).
  L-Methionine => L-Methionyl-tRNA. ATP + L-Methionine + tRNA(Met) <=> AMP + Diphosphate + L-Methionyl-tRNA (R03659, EC 6.1.1.10). Catalysed by methionyl-tRNA synthetase: metG (Gmet_2321).
  L-Methionyl-tRNA + 10-Formyltetrahydrofolate <=> Tetrahydrofolate + N-Formylmethionyl-tRNA (R03940, EC 2.1.2.9). Catalysed by methionyl-tRNA formyltransferase: arnG (Gmet_0884), Gmet_2025, fmt (Gmet_3339).
  L-Phenylalanine => L-Phenylalanyl-tRNA(Phe). ATP + L-Phenylalanine + tRNA(Phe) <=> AMP + Diphosphate + L-Phenylalanyl-tRNA(Phe) (R03660, EC 6.1.1.20). Catalysed by phenylalanyl-tRNA synthetase alpha chain: pheS (Gmet_1415); phenylalanyl-tRNA synthetase beta chain: pheT (Gmet_1416).
  L-Proline => L-Prolyl-tRNA(Pro). ATP + L-Proline + tRNA(Pro) <=> AMP + Diphosphate + L-Prolyl-tRNA(Pro) (R03661, EC 6.1.1.15). Catalysed by prolyl-tRNA synthetase: proS (Gmet_1354).
  L-Serine => L-Seryl-tRNA(Ser). ATP + L-Serine + tRNA(Ser) <=> AMP + Diphosphate + L-Seryl-tRNA(Ser) (R03662, EC 6.1.1.11). Catalysed by seryl-tRNA synthetase: serS (Gmet_3528).
  L-Threonine => L-Threonyl-tRNA(Thr). ATP + L-Threonine + tRNA(Thr) <=> AMP + Diphosphate + L-Threonyl-tRNA(Thr) (R03663, EC 6.1.1.3). Catalysed by threonyl-tRNA synthetase: thrS (Gmet_1411).
  L-Tryptophan => L-Tryptophanyl-tRNA(Trp). ATP + L-Tryptophan + tRNA(Trp) <=> AMP + Diphosphate + L-Tryptophanyl-tRNA(Trp) (R03664, EC 6.1.1.2). Catalysed by tryptophanyl-tRNA synthetase: trpS (Gmet_1960).
  L-Valine => L-Valyl-tRNA(Val). ATP + L-Valine + tRNA(Val) <=> AMP + Diphosphate + L-Valyl-tRNA(Val) (R03665, EC 6.1.1.9). Catalysed by valyl-tRNA synthetase: valS (Gmet_0956).
  L-Aspartate => L-Aspartyl-tRNA(Asp). tRNA(Asp) + L-Aspartate + ATP <=> L-Aspartyl-tRNA(Asp) + Diphosphate + AMP (R05577, EC 6.1.1.12). Catalysed by aspartyl-tRNA synthetase: aspS (Gmet_1357).
  L-Glutamate => L-Glutamyl-tRNA(Glu). tRNA(Glu) + L-Glutamate + ATP <=> L-Glutamyl-tRNA(Glu) + Diphosphate + AMP (R05578, EC 6.1.1.17). Catalysed by glutamyl-tRNA synthetase: gltX (Gmet_1736).
  L-Serine => L-Seryl-tRNA(Sec). ATP + L-Serine + tRNA(Sec) <=> AMP + Diphosphate + L-Seryl-tRNA(Sec) (R08218, EC 6.1.1.11). Catalysed by seryl-tRNA synthetase: serS.
  L-Seryl-tRNA(Sec) => L-Selenocysteinyl-tRNA(Sec). L-Seryl-tRNA(Sec) + Selenophosphoric acid <=> L-Selenocysteinyl-tRNA(Sec) + Orthophosphate (R08219, EC 2.9.1.1). Catalysed by L-seryl-tRNA(Ser) seleniumtransferase: selA (Gmet_0061).

[Other genes on the map]
  Gmet_R0010: tRNA-Arg [K14219]
  Gmet_R0055: tRNA-Asn [K14220]
  Gmet_R0029: tRNA-Asp [K14221]
  Gmet_R0038: tRNA-Cys [K14222]
  Gmet_R0005: tRNA-Tyr [K14236]
  Gmet_R0085: tRNA-Sec [K14238]
